Tetracycline biosynthesis - Streptomyces olivoreticuli
KEGG pathway sov00253
Organism: Streptomyces olivoreticuli (Prokaryotes > Bacteria > Actinomycetota > Streptomyces)
Projected from a reference pathway through KEGG orthologs, so not all of it need apply to this organism.
Class: Metabolism > Metabolism of terpenoids and polyketides

## Reactions
* Malonyl-CoA + Malonamoyl-[acyl-carrier protein] => 18-Carbamoyl-3,5,7,9,11,13,15,17-octaoxooctadecanoyl-[acp]. Malonamoyl-[acyl-carrier protein] + 8 Malonyl-CoA <=> 18-Carbamoyl-3,5,7,9,11,13,15,17-octaoxooctadecanoyl-[acp] + 8 CO2 + 8 CoA (R11516, EC 2.3.1.260). Catalysed by minimal PKS ketosynthase (KS/KS alpha): QZH56_16790, QZH56_23785; minimal PKS chain-length factor (CLF/KS beta): QZH56_16780, QZH56_23790; minimal PKS acyl carrier protein: QZH56_16775, QZH56_23795.
* 18-Carbamoyl-3,5,7,9,11,13,15,17-octaoxooctadecanoyl-[acp] => C-9 Reduced nonaketamide. 18-Carbamoyl-3,5,7,9,11,13,15,17-octaoxooctadecanoyl-[acp] + NADPH + H+ <=> C-9 Reduced nonaketamide + NADP+ (R06642, EC 1.1.1.-). Catalysed by ketoreductase: fabG (QZH56_16730), QZH56_23730.

## Other genes on the map
* QZH56_05190: flavin reductase family protein [K21297; EC 1.5.1.36]
* QZH56_16715: flavin reductase family protein [K21297; EC 1.5.1.36]
* QZH56_21230: flavin reductase family protein [K21297; EC 1.5.1.36]

## Modules complete in this genome
* Type II polyketide backbone biosynthesis, acyl-CoA + malonyl-CoA => polyketide (M00778)
